Organism: Sphagnum fallax
Source: SfallaxCyc enzyme list, placed on PMN pathways by enzyme name (computationally predicted pathway/genome database)

Reactions in order:
1. umbelliferone + prenyl diphosphate => demethylsuberosin + diphosphate (EC 2.5.1.-)
   no enzyme is linked to this step in the database
   follows step 5
2. demethylsuberosin + dioxygen + NADPH => (+)-marmesin + NADP+ + H2O (EC 1.14.14.66)
   no enzyme is linked to this step in the database
3. (+)-marmesin + NADPH + dioxygen => psoralen + NADP+ + acetone + H2O (EC 1.14.14.141)
   no enzyme is linked to this step in the database
4. psoralen + NADPH + H2O => bergaptol + NADP+
   no enzyme is linked to this step in the database
5. bergaptol + S-adenosyl-L-methionine => bergapten + S-adenosyl-L-homocysteine (EC 2.1.1.69)
   enzyme: bergaptol O-methyltransferase, encoded by Sphfalx09G011000

Genes (1): Sphfalx09G011000

The pathway described above is: linear furanocoumarin biosynthesis

Identifier: PWY-5365
Pathway class: Coumarins Biosynthesis
Expected taxonomic range: Magnoliophyta
Evidence in the reference record: computational

Summary (from the reference record of this pathway):
Linear furanocoumarin biosynthesis is stimulated by fungal elicitors [PMID 6682038, 8062387] and stresses, such as wounding or acid fog, and serve to reinforce the cell wall. Biosynthesis of bergapten is the last fully elucidated step in this biosynthetic pathway. Further hydoxylated and methyl ester forms are known to be produced through a series of as yet unidentified reactions.
